A KEGG organism pathway
Organism: Limosilactobacillus vaginalis (Prokaryotes > Bacteria > Bacilli > Limosilactobacillus)
Projected from a reference pathway through KEGG orthologs, so not all of it need apply to this organism.

Genes
- LV515_07650: DNA-directed RNA polymerase subunit beta [K03043; EC 2.7.7.6]
- rpoC (LV515_07645): DNA-directed RNA polymerase subunit beta' [K03046; EC 2.7.7.6]
- LV515_07465: DNA-directed RNA polymerase subunit alpha [K03040; EC 2.7.7.6]
- LV515_05650: DNA-directed RNA polymerase subunit omega [K03060; EC 2.7.7.6]
- LV515_01110: DNA-directed RNA polymerase subunit delta [K03048]

The pathway described above: RNA polymerase - Limosilactobacillus vaginalis
KEGG pathway lva03020
Class: Genetic Information Processing > Transcription
